# RNA biosynthesis > RNA polymerase II-dependent transcription > transcription co-activation > MEDIATOR complex > middle module > component MED21

Organism: Calamus simplicifolius
Source: MapMan bin assignment (PLAZA 5.0)

Genes assigned to this bin (2):
- CALSI_Maker00025028
- CALSI_Maker00004247

Identifier: 15.3.4.4.2.5
Parent bin: RNA biosynthesis > RNA polymerase II-dependent transcription > transcription co-activation > MEDIATOR complex > middle module
